Organism: Propithecus coquereli. Proteins placed by automatic annotation (unreviewed entries).

Member: biliverdin reductase (EC 1.3.1.24). Genes: ENSPCOG00000028055.1 (A0A2K6GWP0)
  (4Z,15Z)-bilirubin IXalpha + NADP(+) = biliverdin IXalpha + NADPH + H(+) [RHEA:15793]
  (4Z,15Z)-bilirubin IXalpha + NAD(+) = biliverdin IXalpha + NADH + H(+) [RHEA:15797]
Member: biliverdin reductase (EC 1.3.1.24). Genes: ENSPCOG00000028055.1 (A0A2K6GWN3)
  (4Z,15Z)-bilirubin IXalpha + NAD(+) = biliverdin IXalpha + NADH + H(+) [RHEA:15797]
  (4Z,15Z)-bilirubin IXalpha + NADP(+) = biliverdin IXalpha + NADPH + H(+) [RHEA:15793]

Pathway: protoheme degradation (porphyrin-containing compound metabolism) in Propithecus coquereli.
